Spermidine biosynthesis in Thermodesulfobacterium commune DSM 2178

Class: Amine and polyamine biosynthesis. Proteins placed by automatic annotation (unreviewed entries).

Sub-pathway: spermidine from putrescine
Step 1 of 1: spermidine synthase (EC 2.5.1.16). Genes: speE (HL41_05515, A0A075WTQ3), speE (HL41_06780, A0A075WVD9)
  S-adenosyl 3-(methylsulfanyl)propylamine + putrescine = S-methyl-5'-thioadenosine + spermidine + H(+) [RHEA:12721]
